Coenzyme A biosynthesis in Planosporangium flavigriseum

Class: Cofactor biosynthesis. Proteins placed by automatic annotation (unreviewed entries).

Sub-pathway: CoA from (R)-pantothenate
Step 1 of 5: pantothenate kinase (EC 2.7.1.33). Genes: coaX (Pfl04_22010, A0A8J3LJB1)
  (R)-pantothenate + ATP = (R)-4'-phosphopantothenate + ADP + H(+) [RHEA:16373]
Step 3 of 5: phosphopantothenoylcysteine decarboxylase (EC 4.1.1.36); phosphopantothenate--cysteine ligase (CTP) (EC 6.3.2.5). Genes: coaBC (Pfl04_36980, A0A8J3LWX4)
  N-[(R)-4-phosphopantothenoyl]-L-cysteine + H(+) = (R)-4'-phosphopantetheine + CO2 [RHEA:16793]
  (R)-4'-phosphopantothenate + L-cysteine + CTP = N-[(R)-4-phosphopantothenoyl]-L-cysteine + CMP + diphosphate + H(+) [RHEA:19397]
Step 4 of 5: pantetheine-phosphate adenylyltransferase (EC 2.7.7.3). Genes: coaD (Pfl04_14380, A0A8J3LKG9)
  (R)-4'-phosphopantetheine + ATP + H(+) = 3'-dephospho-CoA + diphosphate [RHEA:19801]
Step 5 of 5: dephospho-CoA kinase (EC 2.7.1.24). Genes: coaE (Pfl04_17570, A0A8J3PLZ4)
  3'-dephospho-CoA + ATP = ADP + CoA + H(+) [RHEA:18245]
